Organism: Algoriphagus antarcticus. Proteins placed by automatic annotation (unreviewed entries).

Sub-pathway: IMP from hypoxanthine
Step 1 of 1: hypoxanthine phosphoribosyltransferase (EC 2.4.2.8). Genes: C8N25_11492 (A0A3E0DPM8)
  IMP + diphosphate = hypoxanthine + 5-phospho-alpha-D-ribose 1-diphosphate [RHEA:17973]
  GMP + diphosphate = guanine + 5-phospho-alpha-D-ribose 1-diphosphate [RHEA:25424]

Pathway: IMP biosynthesis via salvage pathway (purine metabolism) in Algoriphagus antarcticus.
